Polypeptide chain elongation in Syntrophobotulus glycolicus DSM 8271

Class: Protein biosynthesis. Proteins placed by automatic annotation (unreviewed entries).

Other members. Genes: efp (Sgly_1918, F0T0S5)
